Organism: Rhodopirellula islandica. Proteins placed by automatic annotation (unreviewed entries).

Sub-pathway: D-glyceraldehyde 3-phosphate and acetaldehyde from 2-deoxy-alpha-D-ribose 1-phosphate
Step 2 of 2: deoxyribose-phosphate aldolase (EC 4.1.2.4). Genes: deoC (RISK_001911, A0A0J1BHP2)
  2-deoxy-D-ribose 5-phosphate = D-glyceraldehyde 3-phosphate + acetaldehyde [RHEA:12821]

Pathway: 2-deoxy-D-ribose 1-phosphate degradation (carbohydrate degradation) in Rhodopirellula islandica.
